MapMan bin: Protein homeostasis > ubiquitin-proteasome system > ubiquitin-fold protein deconjugation > ubiquitin deconjugation > UBP deubiquitinase activities > deubiquitinase (UBP23)
Species: Triticum turgidum
Database: MapMan bin assignment (PLAZA 5.0)
Identifier: 19.2.3.1.1.8
Parent bin: Protein homeostasis > ubiquitin-proteasome system > ubiquitin-fold protein deconjugation > ubiquitin deconjugation > UBP deubiquitinase activities

Genes assigned to this bin (3):
- TRITD6Av1G210460
- TRITD7Bv1G019540
- TRITD6Bv1G206620
